FAD biosynthesis in Microbacterium hominis

Class: Cofactor biosynthesis. Proteins placed by automatic annotation (unreviewed entries).

Sub-pathway: FAD from FMN
Step 1 of 1: FAD synthase (EC 2.7.7.2); riboflavin kinase (EC 2.7.1.26). Genes: RM52_06535 (A0A0B4D273), HQM25_11115 (A0A7D4PUL4)
  FMN + ATP + H(+) = FAD + diphosphate [RHEA:17237]
  riboflavin + ATP = FMN + ADP + H(+) [RHEA:14357]
